One subsystem of Gut microbiome atlas model msp_0441, a genome-scale metabolic model of unclassified Roseburia (metagenomic species pangenome msp_0441): 3 reactions.
The model file names no subsystems; reactions are grouped by the subsystem or pathway that their identifiers have in BiGG, VMH, KEGG or MetaCyc, so a group may be only a fragment of its pathway.

reaction | equation | compartment | EC | gene rule | PMID
myo-Inositol 1-phosphate phosphahydrolase | H2O + Inositol 1-phosphate → Phosphate + H+ + L-Inositol | cytosol | 3.1.3.25 | - | -
myo-Inositol 4-phosphate phosphahydrolase | H2O + Inositol 4-phosphate → Phosphate + H+ + L-Inositol | cytosol | 3.1.3.25 | - | -
ATP:1-Phosphatidyl-1D-myo-inositol 4-phosphotransferase | ATP + 1-Phosphatidyl-myo-inositol → ADP + Phosphatidylinositol 4-phosphate | cytosol | 2.7.1.67 | - | -

Subsystem: Inositol phosphate metabolism